XMP biosynthesis via de novo pathway in Azospirillum humicireducens

Class: Purine metabolism. Proteins placed by automatic annotation (unreviewed entries).

Sub-pathway: XMP from IMP
Step 1 of 1: IMP dehydrogenase (EC 1.1.1.205). Genes: guaB (A6A40_08330, A0A160JG80)
  IMP + NAD(+) + H2O = XMP + NADH + H(+) [RHEA:11708]
